# RNA biosynthesis > transcriptional regulation > transcription factor (E2F)

Organism: Phyllostachys edulis
Source: MapMan bin assignment (PLAZA 5.0)

Genes assigned to this bin (16):
PH02Gene01086, PH02Gene05248, PH02Gene07670, PH02Gene07950, PH02Gene09693, PH02Gene18408, PH02Gene30693, PH02Gene31148, PH02Gene34267, PH02Gene34520, PH02Gene41928, PH02Gene43370, PH02Gene43494, PH02Gene46765, PH02Gene48000, PH02Gene50091

Identifier: 15.5.10
Parent bin: RNA biosynthesis > transcriptional regulation
